Mannheimia haemolytica USMARC_2286
==================================

Carbohydrate-active enzymes of this genome, by CAZy family (locus or protein name [GenBank protein]).
Taxonomy ID: 1366053
Lineage: cellular organisms; Bacteria; Pseudomonadati; Pseudomonadota; Gammaproteobacteria; Pasteurellales; Pasteurellaceae; Mannheimia; Mannheimia haemolytica
Glycoside Hydrolases (GH) in 20 proteins; GlycosylTransferases (GT) in 37 proteins; Carbohydrate Esterases (CE) in 2 proteins; Carbohydrate-Binding Modules (CBM) in 5 proteins

GH2
  N220_12320 [AGR76043.1]
GH3
  N220_03925 [AGR74532.1]
GH13
  N220_10795 (MalS) [AGR75765.1]
GH23
  N220_00750 (MltC) [AGR73951.1]
  N220_11745 [AGR75938.1]
  N220_06390 [AGR74954.1]
GH24
  N220_07315 [AGR73754.1]
  N220_05905 [AGR73710.1]
GH29
  N220_01205 [AGR74022.1]
GH32
  N220_02045 [AGR74187.1]
GH33
  N220_07725 [AGR75193.1]
GH77
  N220_03440 [AGR74437.1]
  N220_10810 [AGR75768.1]
GH102
  N220_08470 [AGR75334.1]
GH103
  N220_06435 (fragment) [AGR74961.1]
GH108
  N220_02975 [AGR73657.1]
  N220_09095 [AGR73771.1]
GHnc
  N220_12710 [AGR76118.1]
GT2
  N220_10155 [AGR75642.1]
  N220_10150 [AGR75641.1]
  N220_02110 [AGR74200.1]
  N220_08505 [AGR75340.1]
  N220_02115 (short fragment) [AGR74201.1]
  N220_12750 (fragment) [AGR76126.1]
  N220_12755 (fragment) [AGR76127.1]
  N220_02120 (fragment) [AGR74202.1]
GT5
  N220_05365 (GlgA) [AGR74811.1]
GT8
  N220_01595 [AGR74097.1]
  N220_01425 [AGR74066.1]
GT9
  N220_08500 [AGR75339.1]
  N220_04250 [AGR74594.1]
  N220_10580 [AGR75722.1]
  N220_12085 [AGR75997.1]
  N220_12080 (fragment) [AGR75996.1]
GT19
  N220_12915 (LpxB) [AGR76155.1]
GT25
  N220_04045 [AGR74555.1]
  N220_10165 [AGR75644.1]
GT26
  N220_12970 [AGR76158.1]
GT28
  N220_11675 [AGR75929.1]
GT30
  N220_09990 [AGR75610.1]
GT32
  N220_01280 [AGR74037.1]
GT35
  N220_10805 [AGR75767.1]
GT41
  N220_13095 [AGR76183.1]
GT51
  N220_10440 (MrcA) [AGR75694.1]
  N220_12330 (MrcB) [AGR76045.1]
GT52
  N220_02100 [AGR74198.1]
  N220_10170 [AGR75645.1]
GT56
  N220_12980 [AGR76160.1]
GT107+GT107
  N220_13920 [AGR76326.1]
GT119
  N220_13670 [AGR76283.1]
  N220_11670 [AGR75928.1]
GT120
  N220_12975 [AGR76159.1]
GT121
  N220_02140 [AGR74206.1]
GT129
  N220_10160 [AGR75643.1]
GTnc
  N220_04245 [AGR74593.1]
CE9
  N220_02410 (NagA) [AGR74260.1]
CE11
  N220_11705 (LpxC) [AGR75935.1]
CBM48+GH13
  N220_05355 [AGR74809.1]
  N220_05350 [AGR74808.1]
CBM50
  N220_09970 [AGR75606.1]
  N220_12200 [AGR76020.1]
  N220_11775 [AGR75940.1]